Alginate biosynthesis in Herbihabitans rhizosphaerae

Class: Glycan biosynthesis. Proteins placed by automatic annotation (unreviewed entries).

Other members. Genes: EV193_103479 (A0A4Q7KVU6)
